UMP biosynthesis via de novo pathway in Mycobacterium riyadhense

Class: Pyrimidine metabolism. Proteins placed by automatic annotation (unreviewed entries).

Sub-pathway: (S)-dihydroorotate from bicarbonate
Step 1 of 3: carbamoyl-phosphate synthase (glutamine-hydrolyzing) (EC 6.3.5.5); glutaminase (EC 3.5.1.2). Genes: carA (AWC22_26350, A0A1X2BYU5)
  hydrogencarbonate + L-glutamine + 2 ATP + H2O = carbamoyl phosphate + L-glutamate + 2 ADP + phosphate + 2 H(+) [RHEA:18633]
  L-glutamine + H2O = L-glutamate + NH4(+) [RHEA:15889]
Step 1 of 3: carbamoyl-phosphate synthase (glutamine-hydrolyzing) (EC 6.3.5.5); carbamoyl-phosphate synthase (ammonia) (EC 6.3.4.16). Genes: carB (AWC22_26355, A0A1X2BYW6)
  hydrogencarbonate + L-glutamine + 2 ATP + H2O = carbamoyl phosphate + L-glutamate + 2 ADP + phosphate + 2 H(+) [RHEA:18633]
  hydrogencarbonate + NH4(+) + 2 ATP = carbamoyl phosphate + 2 ADP + phosphate + 2 H(+) [RHEA:18029]
Step 2 of 3: aspartate carbamoyltransferase (EC 2.1.3.2). Genes: pyrB (AWC22_26335, A0A1X2C083)
  carbamoyl phosphate + L-aspartate = N-carbamoyl-L-aspartate + phosphate + H(+) [RHEA:20013]
Step 3 of 3: dihydroorotase (EC 3.5.2.3). Genes: pyrC (AWC22_26340, A0A1X2BYV7)
  (S)-dihydroorotate + H2O = N-carbamoyl-L-aspartate + H(+) [RHEA:24296]

Sub-pathway: orotate from (S)-dihydroorotate (quinone route)
Step 1 of 1: dihydroorotate dehydrogenase (quinone) (EC 1.3.5.2). Genes: pyrD (AWC22_24555, A0A1X2C832)
  (S)-dihydroorotate + a quinone = orotate + a quinol [RHEA:30187]

Sub-pathway: UMP from orotate
Step 1 of 2: orotate phosphoribosyltransferase (EC 2.4.2.10). Genes: pyrE (AWC22_26665, A0A1X2BXM3)
  orotidine 5'-phosphate + diphosphate = orotate + 5-phospho-alpha-D-ribose 1-diphosphate [RHEA:10380]
Step 2 of 2: orotidine-5'-phosphate decarboxylase (EC 4.1.1.23). Genes: pyrF (AWC22_26360, A0A1X2BYX9)
  orotidine 5'-phosphate + H(+) = UMP + CO2 [RHEA:11596]
